Organism: Ganoderma sinense ZZ0214-1. Proteins placed by automatic annotation (unreviewed entries).

Member: deoxyhypusine monooxygenase (EC 1.14.99.29). Genes: LIA1 (GSI_15512, A0A2G8RMS4)
  [eIF5A protein]-deoxyhypusine + AH2 + O2 = [eIF5A protein]-hypusine + A + H2O [RHEA:14101]

Pathway: eIF5A hypusination (protein modification) in Ganoderma sinense ZZ0214-1.
